# Nicotinate and nicotinamide metabolism - Streptococcus constellatus subsp. pharyngis C232
KEGG pathway scon00760
Organism: Streptococcus constellatus subsp. pharyngis C232 (Prokaryotes > Bacteria > Bacilli > Streptococcus)
The steps and any description are KEGG's general ones. This genome's genes are matched to them by orthology.
Class: Metabolism > Metabolism of cofactors and vitamins

[Reactions]
- Nicotinate D-ribonucleotide <=> Deamino-NAD+. ATP + Nicotinate D-ribonucleotide <=> Diphosphate + Deamino-NAD+ (R03005, EC 2.7.7.18). Catalysed by nicotinate-nucleotide adenylyltransferase: nadD (SCRE_1518).
- Deamino-NAD+ => NAD+. ATP + Deamino-NAD+ + Ammonia <=> AMP + Diphosphate + NAD+ (R00189, EC 6.3.1.5). Catalysed by NAD+ synthase: nadE (SCRE_0397).
- Nicotinate D-ribonucleotide <=> Nicotinate. Nicotinate D-ribonucleotide + Diphosphate + ADP + Orthophosphate <=> Nicotinate + 5-Phospho-alpha-D-ribose 1-diphosphate + ATP + H2O + H+ (R01724, EC 6.3.4.21). Catalysed by nicotinate phosphoribosyltransferase: SCRE_0396.
- Nicotinate D-ribonucleoside <=> Nicotinate. Nicotinate D-ribonucleoside + Orthophosphate <=> Nicotinate + alpha-D-Ribose 1-phosphate + H+ (R02295, EC 2.4.2.1). Catalysed by purine-nucleoside phosphorylase: punA (SCRE_1296); purine-nucleoside phosphorylase: deoD (SCRE_1295).
- Nicotinamide D-ribonucleotide <=> NAD+. ATP + Nicotinamide D-ribonucleotide <=> Diphosphate + NAD+ (R00137, EC 2.7.7.18). Catalysed by nicotinate-nucleotide adenylyltransferase: nadD.
- NAD+ => NADP+. ATP + NAD+ <=> ADP + NADP+ (R00104, EC 2.7.1.23). Catalysed by NAD+ kinase: ppnK (SCRE_0721).
- NAD+ => Nicotinamide. NAD+ + Histone N6-acetyl-L-lysine + H2O <=> Nicotinamide + Histone-L-lysine + O-Acetyl-ADP-ribose + H+ (R10633, EC 2.3.1.286). Catalysed by NAD-dependent protein deacetylase/lipoamidase: SCRE_0911.
- NAD+ => Nicotinamide. NAD+ + Protein N6-acetyl-L-lysine + H2O <=> Nicotinamide + Protein lysine + O-Acetyl-ADP-ribose + H+ (R10634, EC 2.3.1.286). Catalysed by NAD-dependent protein deacetylase/lipoamidase: SCRE_0911.
- Nicotinamide-beta-riboside <=> Nicotinamide. Nicotinamide-beta-riboside + Orthophosphate <=> Nicotinamide + alpha-D-Ribose 1-phosphate (R02294, EC 2.4.2.1). Catalysed by purine-nucleoside phosphorylase: punA; purine-nucleoside phosphorylase: deoD.
